MapMan bin: DNA damage response > DNA damage sensing and signalling > DNA damage checkpoint activation > 9-1-1 complex recruiting factor (RAD17)
Species: Prasinoderma coloniale
Database: MapMan bin assignment (PLAZA 5.0)
Identifier: 14.1.3.3
Parent bin: DNA damage response > DNA damage sensing and signalling > DNA damage checkpoint activation

Genes assigned to this bin (1):
- PRCOL_00000425
